DNA replication in Cystobacter ferrugineus

Class: Genetic information processing. Proteins placed by automatic annotation (unreviewed entries).

Member: ribonucleoside-diphosphate reductase (EC 1.17.4.1). Genes: BON30_25750 (A0A1L9B5S5), BON30_25745 (A0A1L9B6S6)
  a 2'-deoxyribonucleoside 5'-diphosphate + [thioredoxin]-disulfide + H2O = a ribonucleoside 5'-diphosphate + [thioredoxin]-dithiol [RHEA:23252]
